Protein homeostasis > ubiquitin-proteasome system > 26S proteasome > 19S regulatory particle > non-ATPase components > regulatory component RPN12
Anthoceros agrestis, MapMan bin assignment (PLAZA 5.0)

Identifier: 19.2.5.2.2.11
Parent bin: Protein homeostasis > ubiquitin-proteasome system > 26S proteasome > 19S regulatory particle > non-ATPase components

Genes assigned to this bin (1):
- AagrBONN_evm.TU.Sc2ySwM_228.783
